Complex: Predicted complex ATP1A3-ATP1B1-DTWD2-NDRG3 and others
Organism: Homo sapiens
Complex Portal accession: CPX-20068

Components:
ATP1B1 (Sodium/potassium-transporting ATPase subunit beta-1, UniProt P05026)
SLC25A4 (ADP/ATP translocase 1, UniProt P12235)
ATP1A3 (Sodium/potassium-transporting ATPase subunit alpha-3, UniProt P13637)
PFKL (ATP-dependent 6-phosphofructokinase, liver type, UniProt P17858)
RAB25 (Ras-related protein Rab-25, UniProt P57735)
DTWD2 (tRNA-uridine aminocarboxypropyltransferase 2, UniProt Q8NBA8)
NDRG3 (Protein NDRG3, UniProt Q9UGV2)

hu.MAP: huMAP3_09189.1
Evidence: machine learning method evidence used in automatic assertion (ECO:0008004)